Upstream protein: Fbxw2
Organism: Rattus norvegicus (translated from human by orthology)
Modification: phosphorylation
Evidence: text mining, prediction, high-throughput screens or automatic expansion of pathway diagrams; not curated as such by hand; the effect may be indirect

Proteins and sites reported downstream:
Ctnnb1: Ser37 [REACH; PMID 30918250]